Organism: Boechera stricta
Source: PlantRegMap
Method: promoter motif matches that lie in conserved elements or pass the FunTFBS conservation filter

Targets with a functional binding site (FunTFBS) (12):
Bostr.11793s0064, Bostr.2983s0003, Bostr.7200s0100, Bostr.6864s0058, Bostr.26833s0160, Bostr.6864s0190, Bostr.17584s0018, Bostr.2128s0015, Bostr.19424s0503, Bostr.22252s0357, Bostr.0124s0093, Bostr.19424s0806

Targets with a motif in a conserved element (106):
Bostr.0556s0310, Bostr.0697s0029, Bostr.10040s0298, Bostr.10089s0019, Bostr.10273s0235, Bostr.10273s0414, Bostr.11568s0050, Bostr.12659s0060, Bostr.12659s0138, Bostr.12659s0182, Bostr.13129s0139, Bostr.13158s0333, Bostr.13175s0070, Bostr.13671s0303, Bostr.13671s0304, Bostr.13671s0376, Bostr.13671s0425, Bostr.15697s0022, Bostr.15697s0057, Bostr.15697s0112, Bostr.15697s0331, Bostr.15697s0461, Bostr.15774s0334, Bostr.18351s0160, Bostr.18351s0276,
Bostr.18473s0167, Bostr.18473s0390, Bostr.19046s0082, Bostr.19424s0277, Bostr.19424s0440, Bostr.19424s0637, Bostr.19424s0682, Bostr.20055s0063, Bostr.20055s0086, Bostr.20129s0107, Bostr.20129s0210, Bostr.20129s0343, Bostr.21132s0011, Bostr.22157s0061, Bostr.22157s0178, Bostr.22252s0128, Bostr.23794s0288, Bostr.23794s0568, Bostr.2392s0003, Bostr.24513s0089, Bostr.24513s0217, Bostr.25219s0073, Bostr.25219s0168, Bostr.25219s0169, Bostr.25219s0295,
Bostr.25219s0315, Bostr.25463s0101, Bostr.25463s0115, Bostr.25542s0148, Bostr.25542s0149, Bostr.25542s0202, Bostr.25570s0024, Bostr.25993s0047, Bostr.25993s0215, Bostr.25993s0432, Bostr.25993s0495, Bostr.26527s0324, Bostr.26675s0116, Bostr.26675s0130, Bostr.26833s0037, Bostr.26833s0251, Bostr.26959s0065, Bostr.26959s0081, Bostr.26959s0110, Bostr.26959s0348, Bostr.27895s0115, Bostr.27991s0082, Bostr.28625s0038, Bostr.28625s0171, Bostr.28625s0196,
Bostr.2902s0073, Bostr.29223s0190, Bostr.29246s0017, Bostr.2983s0112, Bostr.30275s0144, Bostr.30275s0158, Bostr.30275s0159, Bostr.30275s0180, Bostr.30275s0222, Bostr.30275s0248, Bostr.30275s0390, Bostr.3053s0020, Bostr.3148s0157, Bostr.3279s0027, Bostr.3359s0175, Bostr.3359s0176, Bostr.5022s0068, Bostr.6251s0040, Bostr.7128s0160, Bostr.7128s0281, Bostr.7128s0642, Bostr.7128s0673, Bostr.7867s0199, Bostr.7867s0843, Bostr.7867s0896,
Bostr.7867s0952, Bostr.7867s1011, Bostr.7867s1252, Bostr.7867s1298, Bostr.7867s1512, Bostr.9081s0005

Regulon: Bostr.0124s0082 targets
